# Carbohydrate metabolism > starch metabolism > degradation > phosphorylation > regulatory protein (LESV)

Organism: Manihot esculenta
Source: MapMan bin assignment (MapMan store resource 540)

Genes assigned to this bin (2):
- LOC110601519 (uncharacterized LOC110601519)
- LOC110610396 (uncharacterized LOC110610396)

Identifier: 3.2.3.1.4
Parent bin: Carbohydrate metabolism > starch metabolism > degradation > phosphorylation
